2-Oxopent-4-enoate Metabolism (SMP0467239, PW486883)

Organism: [Bacteroides] pectinophilus ATCC 43243
Category: Metabolite Pathway / Metabolic
Propagated by homology from SMP0001904

Description:
The pathway starts with trans-cinnamate interacting with a hydrogen ion, an oxygen molecule, and a NADH through a cinnamate dioxygenase resulting in a NAD and a cis-3-(3-Carboxyethenyl)-3,5-cyclohexadiene-1,2-diol which then interact together through a 2,3-dihydroxy-2,3-dihydrophenylpropionate dehydrogenase resulting in the release of a hydrogen ion, an NADH molecule and a 2,3 dihydroxy-trans-cinnamate. The second way by which the 2,3 dihydroxy-trans-cinnamate is acquired is through a 3-hydroxy-trans-cinnamate interacting with a hydrogen ion, a NADH and an oxygen molecule through a 3-(3-hydroxyphenyl)propionate 2-hydroxylase resulting in the release of a NAD molecule, a water molecule and a 2,3-dihydroxy-trans-cinnamate. The compound 2,3 dihydroxy-trans-cinnamate then interacts with an oxygen molecule through a 2,3-dihydroxyphenylpropionate 1,2-dioxygenase resulting in a hydrogen ion and a 2-hydroxy-6-oxonona-2,4,7-triene-1,9-dioate. The latter compound then interacts with a water molecule through a 2-hydroxy-6-oxononatrienedioate hydrolase resulting in a release of a hydrogen ion, a fumarate molecule and (2Z)-2-hydroxypenta-2,4-dienoate. The latter compound reacts spontaneously to isomerize into a 2-oxopent-4-enoate. This compound is then hydrated through a 2-oxopent-4-enoate hydratase resulting in a 4-hydroxy-2-oxopentanoate. This compound then interacts with a 4-hydroxy-2-ketovalerate aldolase resulting in the release of a pyruvate, and an acetaldehyde. The acetaldehyde then interacts with a coenzyme A and a NAD molecule through a acetaldehyde dehydrogenase resulting in a hydrogen ion, a NADH and an acetyl-coa which can be incorporated into the TCA cycle

Reactions among these elements:
1. (2Z)-2-hydroxypenta-2,4-dienoate => 2-oxopent-4-enoate
2. 2-Hydroxy-2,4-pentadienoate => 2-oxopent-4-enoate

Proteins:
Uncharacterized protein

Genes in the diagram:
BACPEC_02496, BACPEC_01979, BACPEC_00708, BACPEC_02449, BACPEC_02125, nnrD, BACPEC_02886, BACPEC_00333, BACPEC_00375, BACPEC_00256, BACPEC_00399

Compounds and other labels in the diagram:
(2Z)-2-hydroxypenta-2,4-dienoate; 2-Hydroxy-2,4-pentadienoate; 2-Hydroxy-3-(4-hydroxyphenyl)propenoic acid; 2-Hydroxy-6-ketononadienedicarboxylate; 2-Hydroxy-6-ketononatrienedioate; 2-oxopent-4-enoate; 3-(2,3-dihydroxyphenyl)propanoate; 3-(3-Hydroxyphenyl)propanoic acid; 4-hydroxy-2-oxopentanoate; 4Fe-4S; Acetaldehyde; Acetyl-CoA; Acetylhomoserine; cis-3-(3-Carboxyethenyl)-3,5-cyclohexadiene-1,2-diol; Coenzyme A; Fumaric acid; Hydrogen Ion; m-Coumaric acid; NAD; NADH; NAD  H+; Oxygen; Protein; Pseudouridine; Pyruvate; Pyruvic acid; Succinic acid; trans-Cinnamic acid; Water